D-alanine biosynthesis in Bradyrhizobium retamae

Class: Amino-acid biosynthesis. Proteins placed by automatic annotation (unreviewed entries).

Sub-pathway: D-alanine from L-alanine
Step 1 of 1: alanine racemase (EC 5.1.1.1). Genes: alr (CQ13_08520, A0A0R3MJE7)
  L-alanine = D-alanine [RHEA:20249]
